A KEGG organism pathway
Organism: Hathewaya histolytica (Prokaryotes > Bacteria > Clostridia > Hathewaya)
The steps and any description are KEGG's general ones. This genome's genes are matched to them by orthology.
Only part of this genome's gene assignments is listed here.

Genes:
secA_2 (NCTC503_02240): preprotein translocase subunit SecA [K03070; EC 7.4.2.8]
secD (NCTC503_01957): preprotein translocase subunit SecD [K03072]
secE (NCTC503_02453): preprotein translocase subunit SecE [K03073]
secF (NCTC503_01956): preprotein translocase subunit SecF [K03074]
secY (NCTC503_02419): preprotein translocase subunit SecY [K03076]
lepB_1 (NCTC503_00477): signal peptidase I [K03100; EC 3.4.21.89]
lepB_2 (NCTC503_00480): signal peptidase I [K03100; EC 3.4.21.89]
ffh (NCTC503_01515): signal recognition particle subunit SRP54 [K03106; EC 3.6.5.4]
ftsY (NCTC503_01517): fused signal recognition particle receptor [K03110]
yajC (NCTC503_01961): preprotein translocase subunit YajC [K03210]
yidC (NCTC503_02758): YidC/Oxa1 family membrane protein insertase [K03217]

Name of this pathway: Protein export - Hathewaya histolytica
KEGG pathway hhw03060
Class: Genetic Information Processing > Folding, sorting and degradation
